TRNA-queuosine biosynthesis in Mesorhizobium australicum WSM2073

Class: tRNA modification. Proteins placed by automatic annotation (unreviewed entries).

Member: preQ1 synthase (EC 1.7.1.13). Genes: queF (Mesau_04621, L0KQJ0)
  7-aminomethyl-7-carbaguanine + 2 NADP(+) = 7-cyano-7-carbaguanine + 2 NADPH + 3 H(+) [RHEA:13409]
Member: tRNA-guanosine(34) preQ1 transglycosylase (EC 2.4.2.29). Genes: tgt (Mesau_03960, L0KMH6)
  7-aminomethyl-7-carbaguanine + guanosine(34) in tRNA = 7-aminomethyl-7-carbaguanosine(34) in tRNA + guanine [RHEA:24104]
Member: S-adenosylmethionine:tRNA ribosyltransferase-isomerase (EC 2.4.99.17). Genes: queA (Mesau_03958, L0KQQ1)
  7-aminomethyl-7-carbaguanosine(34) in tRNA + S-adenosyl-L-methionine = epoxyqueuosine(34) in tRNA + adenine + L-methionine + 2 H(+) [RHEA:32155]
Member: epoxyqueuosine reductase (EC 1.17.99.6). Genes: queG (Mesau_00757, L0KE07)
  epoxyqueuosine(34) in tRNA + AH2 = queuosine(34) in tRNA + A + H2O [RHEA:32159]
